A KEGG organism pathway
Organism: Sellimonas intestinalis (Prokaryotes > Bacteria > Clostridia > Sellimonas)
Derived from the reference map by orthology, which does not show that the pathway is active here.

## Reactions
L-Glutamate <=> Ammonia + 2-Oxoglutarate. L-Glutamate + NAD+ + H2O <=> 2-Oxoglutarate + Ammonia + NADH + H+ (R00243, EC 1.4.1.3). Catalysed by glutamate dehydrogenase (NAD(P)+): K5I26_04590.
L-Glutamate <=> Ammonia + 2-Oxoglutarate. L-Glutamate + NADP+ + H2O <=> 2-Oxoglutarate + Ammonia + NADPH + H+ (R00248, EC 1.4.1.13, 1.4.1.3, 1.4.1.4). Catalysed by glutamate dehydrogenase (NAD(P)+): K5I26_04590; glutamate dehydrogenase (NADP+): gdhA (K5I26_13815); glutamate synthase (NADPH) small chain: gltA (K5I26_12350), K5I26_15100.
L-Glutamine + 2-Oxoglutarate => L-Glutamate. 2 L-Glutamate + NADP+ <=> L-Glutamine + 2-Oxoglutarate + NADPH + H+ (R00114, EC 1.4.1.13). Catalysed by glutamate synthase (NADPH) small chain: gltA, K5I26_15100.
L-Glutamate => L-Glutamine. ATP + L-Glutamate + Ammonia <=> ADP + Orthophosphate + L-Glutamine (R00253, EC 6.3.1.2). Catalysed by glutamine synthetase: K5I26_05430, K5I26_15095, K5I26_15120.
L-Glutamine => Ammonia + L-Glutamate. L-Glutamine + H2O <=> L-Glutamate + Ammonia (R00256, EC 3.5.1.2, 6.3.5.5). Catalysed by glutaminase: glsA (K5I26_05500); carbamoyl-phosphate synthase large subunit: carB (K5I26_11245), K5I26_14950; carbamoyl-phosphate synthase small subunit: K5I26_11240.
L-Glutamine => Carbamoyl phosphate. 2 ATP + L-Glutamine + HCO3- + H2O <=> 2 ADP + Orthophosphate + L-Glutamate + Carbamoyl phosphate (R00575, EC 6.3.5.5). Catalysed by carbamoyl-phosphate synthase large subunit: carB, K5I26_14950; carbamoyl-phosphate synthase small subunit: K5I26_11240.
L-Glutamine => D-Glucosamine 6-phosphate. L-Glutamine + D-Fructose 6-phosphate <=> L-Glutamate + D-Glucosamine 6-phosphate (R00768, EC 2.6.1.16). Catalysed by glutamine---fructose-6-phosphate transaminase (isomerizing): glmS (K5I26_09140).
L-Glutamine => 5-Phosphoribosylamine. 5-Phosphoribosylamine + Diphosphate + L-Glutamate <=> L-Glutamine + 5-Phospho-alpha-D-ribose 1-diphosphate + H2O (R01072, EC 2.4.2.14). Catalysed by amidophosphoribosyltransferase: K5I26_02995, purF (K5I26_15115).
(S)-1-Pyrroline-5-carboxylate <=> L-Glutamate. (S)-1-Pyrroline-5-carboxylate + NAD+ + 2 H2O <=> L-Glutamate + NADH + H+ (R00707, EC 1.2.1.88). Catalysed by 1-pyrroline-5-carboxylate dehydrogenase: K5I26_12235.
(S)-1-Pyrroline-5-carboxylate <=> L-Glutamate. (S)-1-Pyrroline-5-carboxylate + NADP+ + 2 H2O <=> L-Glutamate + NADPH + H+ (R00708, EC 1.2.1.88). Catalysed by 1-pyrroline-5-carboxylate dehydrogenase: K5I26_12235.
Pyruvate => L-Alanine. L-Alanine + NAD+ + H2O <=> Pyruvate + Ammonia + NADH + H+ (R00396, EC 1.4.1.1). Catalysed by alanine dehydrogenase: ald (K5I26_07045).
L-Aspartate <=> Oxaloacetate. L-Aspartate + 2-Oxoglutarate <=> Oxaloacetate + L-Glutamate (R00355, EC 2.6.1.1). Catalysed by aspartate aminotransferase: K5I26_09495.
L-Aspartate => Oxaloacetate. L-Aspartate + H2O + Oxygen <=> Oxaloacetate + Ammonia + Hydrogen peroxide (R00357, EC 1.4.3.16). Catalysed by L-aspartate oxidase: K5I26_06430.
L-Aspartate => L-Asparagine. ATP + L-Aspartate + Ammonia <=> AMP + Diphosphate + L-Asparagine (R00483, EC 6.3.1.1). Catalysed by aspartate--ammonia ligase: asnA (K5I26_10130).
L-Asparagine => L-Aspartate. L-Asparagine + H2O <=> L-Aspartate + Ammonia (R00485, EC 3.5.1.1). Catalysed by L-asparaginase: K5I26_06945.
L-Aspartate <=> D-Aspartate (R00491, EC 5.1.1.13). Catalysed by aspartate racemase: K5I26_07865.
L-Aspartate <=> L-Asparagine. ATP + L-Aspartate + L-Glutamine + H2O <=> AMP + Diphosphate + L-Asparagine + L-Glutamate (R00578, EC 6.3.5.4). Catalysed by asparagine synthase (glutamine-hydrolysing): asnB (K5I26_05690).
L-Aspartate => N6-(1,2-Dicarboxyethyl)-AMP. GTP + IMP + L-Aspartate <=> GDP + Orthophosphate + N6-(1,2-Dicarboxyethyl)-AMP (R01135, EC 6.3.4.4). Catalysed by adenylosuccinate synthase: K5I26_10125.
N6-(1,2-Dicarboxyethyl)-AMP => Fumarate. N6-(1,2-Dicarboxyethyl)-AMP <=> Fumarate + AMP (R01083, EC 4.3.2.2). Catalysed by adenylosuccinate lyase: purB (K5I26_11290).
L-Aspartate => N-Carbamoyl-L-aspartate. Carbamoyl phosphate + L-Aspartate <=> Orthophosphate + N-Carbamoyl-L-aspartate (R01397, EC 2.1.3.2). Catalysed by aspartate carbamoyltransferase catalytic subunit: pyrB (K5I26_10425); aspartate carbamoyltransferase regulatory subunit: K5I26_10420.
L-Aspartate => N-(L-Arginino)succinate. ATP + L-Citrulline + L-Aspartate <=> AMP + Diphosphate + N-(L-Arginino)succinate (R01954, EC 6.3.4.5). Catalysed by argininosuccinate synthase: K5I26_14030.
N-(L-Arginino)succinate => Fumarate. N-(L-Arginino)succinate <=> Fumarate + L-Arginine (R01086, EC 4.3.2.1). Catalysed by argininosuccinate lyase: argH (K5I26_12800).

This pathway is Alanine, aspartate and glutamate metabolism - Sellimonas intestinalis.
KEGG pathway sint00250
Class: Metabolism > Amino acid metabolism
